Organism: Sulfolobus acidocaldarius DSM 639, genome GCF_000012285.1 (Crenarchaeota); 6 of 11 orthologous groups of one pathway present.

- ThiC, 4-amino-2-methyl-5-hydroxymethylpyrimidine (HMP) synthase ThiC (COG0422; EC 4.1.99.17): SACI_RS00650 (WP_011277061.1, 428 aa)
- ThiD, Hydroxymethylpyrimidine/phosphomethylpyrimidine kinase (COG0351; EC 2.7.1.49;EC 2.7.4.7): SACI_RS01330 (WP_015385396.1, 395 aa), SACI_RS04550 (WP_011277817.1, 447 aa)
- ThiS, Sulfur carrier protein ThiS (COG2104): SACI_RS07880 (WP_011278464.1, 68 aa)
- ThiI, Adenylyl- and sulfurtransferase ThiI (COG0301; EC 2.8.1.4): SACI_RS11300 (WP_011279120.1, 369 aa)
- ThiL, Thiamine monophosphate kinase (COG0611; EC 2.7.4.16): SACI_RS03350 (WP_015385473.1, 309 aa)
- ThiR, Thiamin biosynthesis enzyme, contains thiamin monophosphate synthase domain (COG1992): SACI_RS02125 (WP_011277351.1, 307 aa), SACI_RS04550 (WP_011277817.1, 447 aa), SACI_RS11380 (WP_011279136.1, 184 aa)
Not found in this genome: ThiE (COG0352), ThiG (COG2022), ThiH (COG1060), ThiM (COG2145), ThiN (COG1564)

Pathway or system: Thiamine biosynthesis.
